Organism: Phaeobacter gallaeciensis. Proteins placed by automatic annotation (unreviewed entries).

Sub-pathway: glycine from L-threonine
Step 2 of 2: glycine C-acetyltransferase (EC 2.3.1.29). Genes: kbl,GCAT (JL2886_02470, A0A1B0ZTC5)
  glycine + acetyl-CoA = (2S)-2-amino-3-oxobutanoate + CoA [RHEA:20736]

Pathway: L-threonine degradation via oxydo-reductase pathway (amino-acid degradation) in Phaeobacter gallaeciensis.
